Organism: Gordonia alkanivorans CGMCC 6845. Proteins placed by automatic annotation (unreviewed entries).

Sub-pathway: L-threonine from L-aspartate
Step 1 of 5: aspartate kinase (EC 2.7.2.4). Genes: V525_10010 (W9DC26)
  L-aspartate + ATP = 4-phospho-L-aspartate + ADP [RHEA:23776]
Step 2 of 5: aspartate-semialdehyde dehydrogenase (EC 1.2.1.11). Genes: asd (V525_10015, W9DF41)
  L-aspartate 4-semialdehyde + phosphate + NADP(+) = 4-phospho-L-aspartate + NADPH + H(+) [RHEA:24284]
Step 3 of 5: homoserine dehydrogenase (EC 1.1.1.3). Genes: V525_02040 (W9DMT1)
  L-homoserine + NAD(+) = L-aspartate 4-semialdehyde + NADH + H(+) [RHEA:15757]
  L-homoserine + NADP(+) = L-aspartate 4-semialdehyde + NADPH + H(+) [RHEA:15761]
Step 4 of 5: homoserine kinase (EC 2.7.1.39). Genes: thrB (V525_02050, W9DJQ7)
  L-homoserine + ATP = O-phospho-L-homoserine + ADP + H(+) [RHEA:13985]
Step 5 of 5: threonine synthase (EC 4.2.3.1). Genes: V525_02045 (W9DME9)
  O-phospho-L-homoserine + H2O = L-threonine + phosphate [RHEA:10840]

Pathway: L-threonine biosynthesis (amino-acid biosynthesis) in Gordonia alkanivorans CGMCC 6845.
